Biotin biosynthesis in Mergibacter septicus 27517-4-I1

Genome GCF_003265225.1 (Gammaproteobacteria); 6 of 8 orthologous groups present.

- UbiE, Ubiquinone/menaquinone biosynthesis C-methylase UbiE/MenG (COG2226): CEP47_RS03795 (WP_261920881.1, 258 aa), CEP47_RS04705 (WP_265482683.1, 266 aa)
- BioF, 7-keto-8-aminopelargonate synthetase (COG0156; EC 2.3.1.47): CEP47_RS03805 (WP_261920879.1, 390 aa)
  6-carboxyhexanoyl-[ACP] + L-alanine + H(+) = (8S)-8-amino-7-oxononanoate + holo-[ACP] + CO2
- BioA, Adenosylmethionine-8-amino-7-oxononanoate aminotransferase (COG0161; EC 2.6.1.62): CEP47_RS03810 (WP_261920878.1, 433 aa)
  (8S)-8-amino-7-oxononanoate + S-adenosyl-L-methionine = S-adenosyl-4-methylsulfanyl-2-oxobutanoate + (7R,8S)-7,8-diammoniononanoate
- BioD, Dethiobiotin synthetase (COG0132; EC 6.3.3.3): CEP47_RS03585 (WP_261920919.1, 242 aa), CEP47_RS03790 (WP_261920882.1, 214 aa)
  (7R,8S)-7,8-diammoniononanoate + CO2 + ATP = (4R,5S)-dethiobiotin + ADP + phosphate + 3 H(+)
- BioB, Biotin synthase (COG0502; EC 2.8.1.6): CEP47_RS03460 (WP_261920942.1, 337 aa)
  (4R,5S)-dethiobiotin + (sulfur carrier)-SH + 2 reduced [2Fe-2S]-[ferredoxin] + 2 S-adenosyl-L-methionine = (sulfur carrier)-H + biotin + 2 5'-deoxyadenosine + 2 L-methionine + 2 oxidized [2Fe-2S]-[ferredoxin]
- BirA2, Biotin-protein ligase (COG0340; EC 6.3.4.15): CEP47_RS08750 (WP_261920008.1, 325 aa)
  biotin + L-lysyl-[protein] + ATP = N(6)-biotinyl-L-lysyl-[protein] + AMP + diphosphate + H(+)
Not found in this genome: CypX (COG2124), BioW (COG1424)
